Heme biosynthesis in Sinirhodobacter HNIBRBA609

Genome GCF_027594485.1 (Alphaproteobacteria); 10 of 14 orthologous groups present.

- GlnS, Glutamyl-tRNA synthetase (COG0008; EC 6.1.1.17): O5O51_RS03245 (WP_301654608.1, 442 aa), O5O51_RS06290 (WP_301654913.1, 466 aa), O5O51_RS07265 (WP_301655017.1, 278 aa)
  tRNA(Glu) + L-glutamate + ATP = L-glutamyl-tRNA(Glu) + AMP + diphosphate
- HemL, Glutamate-1-semialdehyde aminotransferase (COG0001; EC 5.4.3.8): O5O51_RS01360 (WP_301654430.1, 456 aa)
  (S)-4-amino-5-oxopentanoate = 5-aminolevulinate
- HemB, Delta-aminolevulinic acid dehydratase (porphobilinogen synthase) (COG0113; EC 4.2.1.24): O5O51_RS07505 (WP_218629068.1, 333 aa)
  2 5-aminolevulinate = porphobilinogen + 2 H2O + H(+)
- HemC, Porphobilinogen deaminase (COG0181; EC 2.5.1.61): O5O51_RS03020 (WP_301654581.1, 317 aa)
  4 porphobilinogen + H2O = hydroxymethylbilane + 4 NH4(+)
- HemD, Uroporphyrinogen-III synthase (COG1587; EC 4.2.1.75): O5O51_RS15500 (WP_301654246.1, 238 aa)
  hydroxymethylbilane = uroporphyrinogen III + H2O
- HemE, Uroporphyrinogen-III decarboxylase (COG0407; EC 4.1.1.37): O5O51_RS03015 (WP_301654580.1, 343 aa)
  uroporphyrinogen III + 4 H(+) = coproporphyrinogen III + 4 CO2
- HemF, Coproporphyrinogen III oxidase, oxygen-dependent (COG0408; EC 1.3.3.3): O5O51_RS03005 (WP_301654579.1, 293 aa)
  coproporphyrinogen III + O2 + 2 H(+) = protoporphyrinogen IX + 2 CO2 + 2 H2O
- HemN, Coproporphyrinogen III oxidase, SAM-dependent (COG0635; EC 1.3.98.3): O5O51_RS13345 (WP_260012757.1, 451 aa), O5O51_RS15600 (WP_301654260.1, 385 aa)
  coproporphyrinogen III + 2 S-adenosyl-L-methionine = protoporphyrinogen IX + 2 5'-deoxyadenosine + 2 L-methionine + 2 CO2
- HemJ, Protoporphyrinogen oxidase HemJ (COG1981; EC 1.3.99.-): O5O51_RS15640 (WP_301654265.1, 154 aa)
- HemH, Protoheme ferro-lyase (ferrochelatase) (COG0276; EC 4.99.1.1): O5O51_RS15170 (WP_301654219.1, 349 aa)
Not found in this genome: HemA (COG0373), FldA (COG0716), HemY (COG1232), CysG2 (COG1648)
